MapMan bin: Cytoskeleton organisation > microtubular network > microtubule Tubulin heterodimer formation > Augmin gamma-Tubulin Ring Complex recruiting complex
Species: Arabidopsis thaliana
Database: MapMan bin assignment (PLAZA 5.0)
Identifier: 20.1.2.2
Parent bin: Cytoskeleton organisation > microtubular network > microtubule Tubulin heterodimer formation
Child terms with annotated genes: Cytoskeleton organisation > microtubular network > microtubule Tubulin heterodimer formation > Augmin gamma-Tubulin Ring Complex recruiting complex > component AUG1 (1); Cytoskeleton organisation > microtubular network > microtubule Tubulin heterodimer formation > Augmin gamma-Tubulin Ring Complex recruiting complex > accessory component GIP1 (2); Cytoskeleton organisation > microtubular network > microtubule Tubulin heterodimer formation > Augmin gamma-Tubulin Ring Complex recruiting complex > component AUG2 (1); Cytoskeleton organisation > microtubular network > microtubule Tubulin heterodimer formation > Augmin gamma-Tubulin Ring Complex recruiting complex > component AUG3 (1); Cytoskeleton organisation > microtubular network > microtubule Tubulin heterodimer formation > Augmin gamma-Tubulin Ring Complex recruiting complex > component AUG4 (1); Cytoskeleton organisation > microtubular network > microtubule Tubulin heterodimer formation > Augmin gamma-Tubulin Ring Complex recruiting complex > component AUG5 (1); Cytoskeleton organisation > microtubular network > microtubule Tubulin heterodimer formation > Augmin gamma-Tubulin Ring Complex recruiting complex > component AUG6 (1); Cytoskeleton organisation > microtubular network > microtubule Tubulin heterodimer formation > Augmin gamma-Tubulin Ring Complex recruiting complex > component AUG7 (1); Cytoskeleton organisation > microtubular network > microtubule Tubulin heterodimer formation > Augmin gamma-Tubulin Ring Complex recruiting complex > component AUG8 (2); Cytoskeleton organisation > microtubular network > microtubule Tubulin heterodimer formation > Augmin gamma-Tubulin Ring Complex recruiting complex > accessory component EDE1 (2)

Cytoskeleton organisation > microtubular network > microtubule Tubulin heterodimer formation > Augmin gamma-Tubulin Ring Complex recruiting complex > component AUG1 (1):
- AUG1 (HAUS augmin-like complex subunit)

Cytoskeleton organisation > microtubular network > microtubule Tubulin heterodimer formation > Augmin gamma-Tubulin Ring Complex recruiting complex > accessory component GIP1 (2):
GIP1, GIP2

Cytoskeleton organisation > microtubular network > microtubule Tubulin heterodimer formation > Augmin gamma-Tubulin Ring Complex recruiting complex > component AUG2 (1):
AUG2

Cytoskeleton organisation > microtubular network > microtubule Tubulin heterodimer formation > Augmin gamma-Tubulin Ring Complex recruiting complex > component AUG3 (1):
AUG3

Cytoskeleton organisation > microtubular network > microtubule Tubulin heterodimer formation > Augmin gamma-Tubulin Ring Complex recruiting complex > component AUG4 (1):
- AUG4 (HAUS augmin-like complex subunit)

Cytoskeleton organisation > microtubular network > microtubule Tubulin heterodimer formation > Augmin gamma-Tubulin Ring Complex recruiting complex > component AUG5 (1):
AUG5

Cytoskeleton organisation > microtubular network > microtubule Tubulin heterodimer formation > Augmin gamma-Tubulin Ring Complex recruiting complex > component AUG6 (1):
AUG6

Cytoskeleton organisation > microtubular network > microtubule Tubulin heterodimer formation > Augmin gamma-Tubulin Ring Complex recruiting complex > component AUG7 (1):
AUG7

Cytoskeleton organisation > microtubular network > microtubule Tubulin heterodimer formation > Augmin gamma-Tubulin Ring Complex recruiting complex > component AUG8 (2):
- QWRF4 (QWRF motif protein (DUF566))
- QWRF8 (QWRF motif protein (DUF566))

Cytoskeleton organisation > microtubular network > microtubule Tubulin heterodimer formation > Augmin gamma-Tubulin Ring Complex recruiting complex > accessory component EDE1 (2):
- EDE1 (ENDOSPERM DEFECTIVE protein (DUF566))
- QWRF6 (QWRF motif protein (DUF566))
